# Protein biosynthesis > aminoacyl-tRNA synthetase activities > asparagine-tRNA ligase

Organism: Cucumis sativus
Source: MapMan bin assignment (MapMan store resource 536)

Genes assigned to this bin (3):
- csav3_1g039630
- csav3_7g026620
- csav3_3g002710

Identifier: 17.2.3
Parent bin: Protein biosynthesis > aminoacyl-tRNA synthetase activities
